Cell cycle organisation > organelle division > mitochondrion and peroxisome division > peroxisomal fission factor (PEX11)
Cardamine hirsuta, MapMan bin assignment (PLAZA 5.0)

Identifier: 13.6.2.5
Parent bin: Cell cycle organisation > organelle division > mitochondrion and peroxisome division

Genes assigned to this bin (5):
CARHR120980, CARHR140990, CARHR156070, CARHR037350, CARHR171380
